Pathway: Streptomycin biosynthesis - Enterococcus montenegrensis
KEGG pathway ems00521
Organism: Enterococcus montenegrensis (Prokaryotes > Bacteria > Bacilli > Enterococcus)
Projected from a reference pathway through KEGG orthologs, so not all of it need apply to this organism.
Only part of this genome's gene assignments is listed here.
Class: Metabolism > Biosynthesis of other secondary metabolites

Reactions
  D-Glucose 1-phosphate <=> D-Glucose 6-phosphate (R08639, EC 5.4.2.2). Catalysed by phosphoglucomutase: P3T75_08695.
  1D-myo-Inositol 3-phosphate => myo-Inositol. 1D-myo-Inositol 3-phosphate + H2O <=> myo-Inositol + Orthophosphate (R01187, EC 3.1.3.25). Catalysed by myo-inositol-1(or 4)-monophosphatase: P3T75_05835.
  D-Glucose => D-Glucose 6-phosphate. ATP + D-Glucose <=> ADP + D-Glucose 6-phosphate (R00299, EC 2.7.1.2). Catalysed by glucokinase: P3T75_07955, P3T75_09155.
